# Mfrp
Organism: Rattus norvegicus

Ligands in cell-cell communication lists:
- C1qtnf5 (Complement C1q tumor necrosis factor-related protein 5): listed by ConnectomeDB2025; inferred from the human pair; PMID 21810984
- Ptn (Pleiotrophin): listed by ConnectomeDB2025; inferred from the human pair; PMID 36178190